Pathway: ABC transporters - Candidatus Nitrosocosmicus oleophilus
KEGG pathway taa02010
Organism: Candidatus Nitrosocosmicus oleophilus (Prokaryotes > Archaea > Nitrososphaerota > Nitrosocosmicus)
Projected from a reference pathway through KEGG orthologs, so not all of it need apply to this organism.
Class: Environmental Information Processing > Membrane transport

Interactions and regulation (reference wiring, genes placed by orthology):
- Key: -> activation, -| inhibition, => induced expression, =| repressed expression, --- binding, -+- dissociation, ..> indirect effect, -/- lost interaction, ... state change.
- Orthophosphate is linked to the complex of pstB3 + pstA + pstC + pstS (relation type not given)
- Molybdate/Tungstate is linked to the complex of cysA_1 + modB + NMY3_00197 [wtpA] (relation type not given)
- Alkanesulfonate is linked to the complex of cmpD/ssuB + ssuC_1/ssuC_2 + ssuA_1/ssuA_2 (relation type not given)
- Maltose/Maltodextrin is linked to sugC (relation type not given)
- Galactose oligosaccharide/Cyclomaltodextrin/Maltodextrin is linked to sugC (relation type not given)
- L-Valine/L-Leucine/L-Isoleucine is linked to NMY3_02723 [livK] (relation type not given)
- Melibiose/Raffinose/Isomaltotriose is linked to sugC (relation type not given)
- Mannitol/D-Sorbitol is linked to sugC (relation type not given)
- Sucrose/Maltose/alpha,alpha-Trehalose is linked to sugC (relation type not given)
- Cellobiose is linked to sugC (relation type not given)
- alpha-1,5-L-Arabinobiose/alpha-1,5-L-Arabinotriose/alpha-1,5-L-Arabinotetraose is linked to sugC (relation type not given)
- Chitobiose is linked to sugC (relation type not given)
- D-Glucose/D-Mannose is linked to sugC (relation type not given)
- Adenosine/Inosine/Uridine is linked to NMY3_01565 [bmpA] (relation type not given)
- Zinc cation is linked to the complex of znuC_2 + znuB + znuA (relation type not given)

Genes:
- NMY3_00197: molybdate ABC transporter periplasmic substrate-binding protein [K15495]
- modB (NMY3_00032): Molybdenum transport system permease protein ModB [K15496]
- cysA_1 (NMY3_00031): Sulfate/thiosulfate import ATP-binding protein CysA [K15497; EC 7.3.2.5, 7.3.2.6]
- ssuA_1 (NMY3_02406): Putative aliphatic sulfonates-binding protein precursor [K15553]
- ssuA_2 (NMY3_02407): Putative aliphatic sulfonates-binding protein precursor [K15553]
- ssuC_1 (NMY3_02408): Putative aliphatic sulfonates transport permease protein SsuC [K15554]
- ssuC_2 (NMY3_02421): Putative aliphatic sulfonates transport permease protein SsuC [K15554]
- cmpD (NMY3_02380): Bicarbonate transport ATP-binding protein CmpD [K15555; EC 7.6.2.14]
- ssuB (NMY3_02410): Aliphatic sulfonates import ATP-binding protein SsuB [K15555; EC 7.6.2.14]
- sugC (NMY3_01654): Trehalose import ATP-binding protein SugC [K10112; EC 7.5.2.-]
- NMY3_01565: Purine-binding protein precursor [K07335]
- pstS (NMY3_00857): Phosphate-binding protein PstS precursor [K02040]
- pstC (NMY3_00858): Phosphate transport system permease protein PstC [K02037]
- pstA (NMY3_00859): Phosphate transport system permease protein PstA [K02038]
- pstB3 (NMY3_00860): Phosphate import ATP-binding protein PstB 3 [K02036; EC 7.3.2.1]
- NMY3_02723: hypothetical protein [K01999]
- znuA (NMY3_00601): High-affinity zinc uptake system binding-protein ZnuA precursor [K09815]
- znuB (NMY3_00602): High-affinity zinc uptake system membrane protein ZnuB [K09816]
- znuC_2 (NMY3_03139): High-affinity zinc uptake system ATP-binding protein ZnuC [K09817; EC 7.2.2.20]
